Organism: Amborella trichopoda
Source: MapMan bin assignment (PLAZA 5.0)

Genes assigned to this bin (2):
- ATR0733G170
- ATR1098G052

MapMan bin: Cytoskeleton organisation > plastid movement > actin filament reorganisation factor (JAC1)
Identifier: 20.5.6
Parent bin: Cytoskeleton organisation > plastid movement
